Dimethylallyl diphosphate biosynthesis in Pseudorhodobacter turbinis

Class: Isoprenoid biosynthesis. Proteins placed by automatic annotation (unreviewed entries).

Sub-pathway: dimethylallyl diphosphate from (2E)-4-hydroxy-3-methylbutenyl diphosphate
Step 1 of 1: 4-hydroxy-3-methylbut-2-enyl diphosphate reductase (EC 1.17.7.4). Genes: ispH (EOK75_15280, A0A4V1E173)
  dimethylallyl diphosphate + 2 oxidized [2Fe-2S]-[ferredoxin] + H2O = (2E)-4-hydroxy-3-methylbut-2-enyl diphosphate + 2 reduced [2Fe-2S]-[ferredoxin] + 2 H(+) [RHEA:24825]
  isopentenyl diphosphate + 2 oxidized [2Fe-2S]-[ferredoxin] + H2O = (2E)-4-hydroxy-3-methylbut-2-enyl diphosphate + 2 reduced [2Fe-2S]-[ferredoxin] + 2 H(+) [RHEA:24488]

Sub-pathway: dimethylallyl diphosphate from isopentenyl diphosphate
Step 1 of 1: isopentenyl-diphosphate Delta-isomerase (EC 5.3.3.2). Genes: idi (EOK75_03405, A0A4V1E0K1)
  isopentenyl diphosphate = dimethylallyl diphosphate [RHEA:23284]
